Arginine biosynthesis in Eleftheria terrae P9846-PB

Genome GCF_030419005.1 (Betaproteobacteria); 12 of 12 orthologous groups present.

- ArgA, N-acetylglutamate synthase (COG1246; EC 2.3.1.1): N7L95_RS12100 (WP_301255512.1, 177 aa), N7L95_RS24440 (WP_301257838.1, 449 aa)
  L-glutamate + acetyl-CoA = N-acetyl-L-glutamate + CoA + H(+)
- ArgJ, Glutamate N-acetyltransferase (ornithine transacetylase) (COG1364; EC 2.3.1.1;EC 2.3.1.35): N7L95_RS10385 (WP_301259748.1, 409 aa)
  L-glutamate + acetyl-CoA = N-acetyl-L-glutamate + CoA + H(+); N(2)-acetyl-L-ornithine + L-glutamate = N-acetyl-L-glutamate + L-ornithine
- ArgB, N-acetylglutamate kinase (COG0548; EC 2.7.2.8): N7L95_RS10320 (WP_301259735.1, 308 aa), N7L95_RS24440 (WP_301257838.1, 449 aa)
  N-acetyl-L-glutamate + ATP = N-acetyl-L-glutamyl 5-phosphate + ADP
- ArgC, N-acetyl-gamma-glutamylphosphate reductase (COG0002; EC 1.2.1.38): N7L95_RS11445 (WP_301259944.1, 346 aa)
  N-acetyl-L-glutamate 5-semialdehyde + phosphate + NADP(+) = N-acetyl-L-glutamyl 5-phosphate + NADPH + H(+)
- ArgD, Acetylornithine aminotransferase (COG0160; EC 2.6.1.11): N7L95_RS12295 (WP_301255548.1, 465 aa)
  N(2)-acetyl-L-ornithine + 2-oxoglutarate = N-acetyl-L-glutamate 5-semialdehyde + L-glutamate
- ArgD, Acetylornithine aminotransferase (COG4992; EC 2.6.1.11;EC 2.6.1.17): N7L95_RS03225 (WP_301258377.1, 415 aa), N7L95_RS07220 (WP_301259148.1, 398 aa), N7L95_RS19560 (WP_301256926.1, 414 aa)
  N(2)-acetyl-L-ornithine + 2-oxoglutarate = N-acetyl-L-glutamate 5-semialdehyde + L-glutamate; N-succinyl-(2S,6S)-2,6-diaminopimelate + 2-oxoglutarate = (S)-2-succinylamino-6-oxoheptanedioate + L-glutamate
- ArgE, Acetylornithine deacetylase (COG0624; EC 3.5.1.16): N7L95_RS02230 (WP_301258181.1, 383 aa), N7L95_RS09295 (WP_301259535.1, 593 aa), N7L95_RS09300 (WP_301259537.1, 407 aa), N7L95_RS11915 (WP_301260023.1, 410 aa), N7L95_RS11920 (WP_301260024.1, 589 aa), N7L95_RS14360 (WP_301255928.1, 486 aa), N7L95_RS20940 (WP_301257182.1, 427 aa), N7L95_RS29060 (WP_301261092.1, 570 aa)
  N(2)-acetyl-L-ornithine + H2O = L-ornithine + acetate
- CarA, Carbamoylphosphate synthase small subunit (COG0505; EC 6.3.5.5): N7L95_RS05015 (WP_301258722.1, 385 aa)
  hydrogencarbonate + L-glutamine + 2 ATP + H2O = carbamoyl phosphate + L-glutamate + 2 ADP + phosphate + 2 H(+)
- CarB, Carbamoylphosphate synthase large subunit (COG0458; EC 6.3.5.5): N7L95_RS05010 (WP_301258721.1, 1080 aa)
  hydrogencarbonate + L-glutamine + 2 ATP + H2O = carbamoyl phosphate + L-glutamate + 2 ADP + phosphate + 2 H(+)
- ArgF, Ornithine carbamoyltransferase (COG0078; EC 2.1.3.3): N7L95_RS07225 (WP_301259149.1, 310 aa)
  carbamoyl phosphate + L-ornithine = L-citrulline + phosphate + H(+)
- ArgG, Argininosuccinate synthase (COG0137; EC 6.3.4.5): N7L95_RS07380 (WP_301259178.1, 441 aa)
  L-citrulline + L-aspartate + ATP = 2-(N(omega)-L-arginino)succinate + AMP + diphosphate + H(+)
- ArgH, Argininosuccinate lyase (COG0165; EC 4.3.2.1): N7L95_RS21670 (WP_301257321.1, 467 aa)
  2-(N(omega)-L-arginino)succinate = fumarate + L-arginine
